Pathway: Fructose and mannose metabolism - Allochromatium vinosum
KEGG pathway alv00051
Organism: Allochromatium vinosum (Prokaryotes > Bacteria > other Gammaproteobacteria > Allochromatium)
Genes are placed on KEGG's reference pathway by orthology. The organism may not use every step.
Class: Metabolism > Carbohydrate metabolism

GDP-Man biosynthesis, Fru-6P => GDP-Man (module M01000, complete in this genome):
(1) D-Fructose 6-phosphate <=> D-Mannose 6-phosphate. D-Mannose 6-phosphate <=> D-Fructose 6-phosphate (R00772, EC 5.3.1.8). Catalysed by mannose-1-phosphate guanylyltransferase / mannose-6-phosphate isomerase: Alvin_0920.
(2) D-Mannose 6-phosphate <=> D-Mannose 1-phosphate (R01818, EC 5.4.2.8). Catalysed by phosphomannomutase: Alvin_2815.
(3) D-Mannose 1-phosphate => GDP-mannose. GTP + D-Mannose 1-phosphate <=> Diphosphate + GDP-mannose (R00885, EC 2.7.7.13). Catalysed by mannose-1-phosphate guanylyltransferase / mannose-6-phosphate isomerase: Alvin_0920.

Further reactions:
* D-Fructose => D-Fructose 6-phosphate. ATP + D-Fructose <=> ADP + D-Fructose 6-phosphate (R00760, EC 2.7.1.4). Catalysed by fructokinase: Alvin_0250.
* D-Fructose 6-phosphate => D-Fructose 1,6-bisphosphate. ATP + D-Fructose 6-phosphate <=> ADP + D-Fructose 1,6-bisphosphate (R00756, EC 2.7.1.11). Catalysed by ATP-dependent phosphofructokinase / diphosphate-dependent phosphofructokinase: Alvin_2908.
* D-Fructose 1,6-bisphosphate => D-Fructose 6-phosphate. D-Fructose 1,6-bisphosphate + H2O <=> D-Fructose 6-phosphate + Orthophosphate (R00762, EC 3.1.3.11). Catalysed by fructose-1,6-bisphosphatase I: Alvin_0677.
* D-Fructose 6-phosphate <=> D-Fructose 1,6-bisphosphate. Diphosphate + D-Fructose 6-phosphate <=> Orthophosphate + D-Fructose 1,6-bisphosphate (R00764, EC 2.7.1.90). Catalysed by ATP-dependent phosphofructokinase / diphosphate-dependent phosphofructokinase: Alvin_2908.
* D-Fructose 1,6-bisphosphate <=> D-Glyceraldehyde 3-phosphate. D-Fructose 1,6-bisphosphate <=> Glycerone phosphate + D-Glyceraldehyde 3-phosphate (R01068, EC 4.1.2.13). Catalysed by fructose-bisphosphate aldolase, class II: Alvin_0312.
* D-Glyceraldehyde 3-phosphate <=> Glycerone phosphate (R01015, EC 5.3.1.1). Catalysed by triosephosphate isomerase (TIM): Alvin_2432.
* D-Fructose 1-phosphate <=> Glycerone phosphate + D-Glyceraldehyde (R02568, EC 4.1.2.13). Catalysed by fructose-bisphosphate aldolase, class II: Alvin_0312.
* D-Mannose => D-Mannose 6-phosphate. Protein N(pi)-phospho-L-histidine + D-Mannose <=> Protein histidine + D-Mannose 6-phosphate (R02630, EC 2.7.1.191). Catalysed by mannose PTS system EIIA component: Alvin_2852.

Modules complete in this genome:
* GDP-Man biosynthesis, Fru-6P => GDP-Man (M01000)
